# RNA biosynthesis > organelle machinery > RNA polymerase activities > plastid-encoded RNA polymerase (PEP) complex > essential co-factor components > component PAP5/TAC12

Organism: Spirodela polyrhiza
Source: MapMan bin assignment (PLAZA 5.0)

Genes assigned to this bin (1):
- Spipo9G0066300

Identifier: 15.6.1.2.2.5
Parent bin: RNA biosynthesis > organelle machinery > RNA polymerase activities > plastid-encoded RNA polymerase (PEP) complex > essential co-factor components
